5-phospho-alpha-D-ribose 1-diphosphate biosynthesis in Electrophorus electricus

Class: Metabolic intermediate biosynthesis. Proteins placed by automatic annotation (unreviewed entries).

Other members. Genes: prps1b (A0A4W4HFX2)
